Cell cycle organisation > DNA replication > endoreduplication > somatic DNA topoisomerase VI complex > subunit TOP6B
Erigeron canadensis, MapMan bin assignment (PLAZA 5.0)

Identifier: 13.2.6.1.2
Parent bin: Cell cycle organisation > DNA replication > endoreduplication > somatic DNA topoisomerase VI complex

Genes assigned to this bin (1):
- ECA238G4453
